UMP biosynthesis via de novo pathway in Candidatus Electrothrix communis

Class: Pyrimidine metabolism. Proteins placed by automatic annotation (unreviewed entries).

Sub-pathway: UMP from orotate
Step 1 of 2: orotate phosphoribosyltransferase (EC 2.4.2.10). Genes: pyrE (VT98_12854, A0A444IZF7)
  orotidine 5'-phosphate + diphosphate = orotate + 5-phospho-alpha-D-ribose 1-diphosphate [RHEA:10380]
Step 2 of 2: orotidine-5'-phosphate decarboxylase (EC 4.1.1.23). Genes: pyrF (VT98_11702, A0A444J5C9)
  orotidine 5'-phosphate + H(+) = UMP + CO2 [RHEA:11596]

Not placed at a step:
Other members. Genes: VT98_13691 (A0A3S3U678)
